EMBL GEMs Desulfovibrio litoralis DSM 11393: Glycolysis / Gluconeogenesis
Organism: Desulfovibrio litoralis DSM 11393
18 reactions and 22 genes.
The model file names no subsystems; reactions are grouped by the subsystem or pathway that their identifiers have in BiGG, VMH, KEGG or MetaCyc, so a group may be only a fragment of its pathway.

1. Alcohol dehydrogenase (ethanol, NADP) (ALCD2y), EC 1.1.1.1, 1.1.1.184, 1.1.1.2
   Ethanol + NADP+ ⇌ Acetaldehyde + H+ + NADPH  (cytosol)
   Genes: WP_072695399.1

2. Enolase (ENO), EC 4.2.1.11
   D-Glycerate 2-phosphate ⇌ H2O + Phosphoenolpyruvate  (cytosol)
   Genes: WP_072697592.1

3. Pyruvate kinase (PYK), EC 2.7.1.40
   ADP + H+ + Phosphoenolpyruvate → ATP + Pyruvate  (cytosol)
   Genes: WP_072697599.1

4. Phosphoenolpyruvate synthase (PPS), EC 2.7.9.2
   ATP + H2O + Pyruvate → AMP + 2 H+ + Phosphoenolpyruvate + Phosphate  (cytosol)
   Genes: WP_084650632.1

5. Fructose-bisphosphate aldolase (FBA), EC 4.1.2.13
   D-Fructose 1,6-bisphosphate ⇌ Dihydroxyacetone phosphate + Glyceraldehyde 3-phosphate  (cytosol)
   Genes: WP_072695596.1 or WP_072697032.1 or WP_072697507.1

6. Triose-phosphate isomerase (TPI), EC 5.3.1.1
   Dihydroxyacetone phosphate ⇌ Glyceraldehyde 3-phosphate  (cytosol)
   Genes: WP_072696008.1

7. Glyceraldehyde-3-phosphate dehydrogenase (GAPD), EC 1.2.1.59
   Glyceraldehyde 3-phosphate + NAD+ + Phosphate ⇌ 3-Phospho-D-glyceroyl phosphate + H+ + NADH  (cytosol)
   Genes: WP_072696261.1 or WP_072697033.1

8. Phosphoglycerate kinase (PGK), EC 2.7.2.3
   3-Phospho-D-glycerate + ATP ⇌ 3-Phospho-D-glyceroyl phosphate + ADP  (cytosol)
   Genes: WP_072696008.1 or WP_072697057.1

9. Fructose-bisphosphatase (FBP), EC 3.1.3.11
   D-Fructose 1,6-bisphosphate + H2O → D-Fructose 6-phosphate + Phosphate  (cytosol)
   Genes: WP_072696100.1 or WP_072696299.1

10. Glucose-6-phosphate isomerase (PGI), EC 5.3.1.9
   D-Glucose 6-phosphate ⇌ D-Fructose 6-phosphate  (cytosol)
   Genes: WP_072697248.1

11. Glycine-cleavage complex (GCCc), EC 1.8.1.4
   NAD+ + Dihydrolipolprotein → H+ + NADH + Lipoylprotein  (cytosol)
   Genes: WP_072696835.1

12. Hexokinase (D-glucose:ATP) (HEX1), EC 2.7.1.2
   ATP + D-Glucose → ADP + D-Glucose 6-phosphate + H+  (cytosol)
   Genes: WP_072696931.1

13. Phosphoglycerate mutase (PGM), EC 5.4.2.12
   D-Glycerate 2-phosphate ⇌ 3-Phospho-D-glycerate  (cytosol)
   Genes: WP_084650663.1

14. 1,4-alpha-glucan branching enzyme (glycogen -> bglycogen) (GLBRAN2), EC 2.4.1.18
   Glycogen → Branching glycogen  (cytosol)
   Genes: WP_072696789.1

15. Glycogen debranching enzyme (bglycogen -> glycogen) (GLDBRAN2), EC 2.4.1.18
   Branching glycogen → Glycogen  (cytosol)

16. Glycogen phosphorylase (GLCP)
   Glycogen + Phosphate → D-Glucose 1-phosphate  (cytosol)
   Genes: WP_072696789.1 or WP_072697593.1

17. Glucose-1-phosphate adenylyltransferase (GLGC), EC 2.7.7.27
   ATP + D-Glucose 1-phosphate + H+ → ADPglucose + Diphosphate  (cytosol)
   Genes: WP_072696672.1

18. Glycogen synthase (ADPGlc) (GLCS1), EC 2.4.1.21
   ADPglucose → ADP + Glycogen + H+  (cytosol)
   Genes: WP_072696790.1 or WP_072697585.1